Glutathione biosynthesis in Scytalidium lignicola

Class: Sulfur metabolism. Proteins placed by automatic annotation (unreviewed entries).

Sub-pathway: glutathione from L-cysteine and L-glutamate
Step 1 of 2: glutamate--cysteine ligase (EC 6.3.2.2). Genes: B7463_g2823 (A0A3E2HJG6)
  L-cysteine + L-glutamate + ATP = gamma-L-glutamyl-L-cysteine + ADP + phosphate + H(+) [RHEA:13285]

Not placed at a step:
Other members. Genes: B7463_g11089 (A0A3E2GVV3), B7463_g7187 (A0A3E2H715)
